Molybdopterin biosynthesis in Gillisia mitskevichiae

Class: Cofactor biosynthesis. Proteins placed by automatic annotation (unreviewed entries).

Member: molybdopterin adenylyltransferase (EC 2.7.7.75). Genes: BC962_0692 (A0A495PYV9)
  molybdopterin + ATP + H(+) = adenylyl-molybdopterin + diphosphate [RHEA:31331]
Member: molybdopterin molybdotransferase (EC 2.10.1.1). Genes: BC962_0690 (A0A495PYN9)
  adenylyl-molybdopterin + molybdate = Mo-molybdopterin + AMP + H(+) [RHEA:35047]
Member: GTP 3',8-cyclase (EC 4.1.99.22). Genes: BC962_0691 (A0A495PX43)
  GTP + AH2 + S-adenosyl-L-methionine = (8S)-3',8-cyclo-7,8-dihydroguanosine 5'-triphosphate + 5'-deoxyadenosine + L-methionine + A + H(+) [RHEA:49576]
